Target: Tbc1d25
Organism: Mus musculus (translated from human by orthology)
Identifier: A1A5B6
Protein name: TBC1 domain family member 25

Regulation collected from pathway and interaction resources:
Gabarap (Gamma-aminobutyric acid receptor-associated protein) activates Tbc1d25 [HINT, Lit-BM-17, SIGNOR; PMID 21383079, 26902585, 33961781]
Binding partners, no direction known: Gabarapl1 [HINT, HuRI, IntAct; PMID 22354992, 33961781, 32296183]; Gabarapl2 [HINT, HuRI, IntAct, Lit-BM-17; PMID 21383079, 26902585, 33961781, 32296183]; Rab2a [HINT, HuRI; PMID 16923123]